Organism: Helicobacter bizzozeronii CIII-1. Proteins placed by automatic annotation (unreviewed entries).

Sub-pathway: 7,8-diaminononanoate from 8-amino-7-oxononanoate (SAM route)
Step 1 of 1: adenosylmethionine--8-amino-7-oxononanoate transaminase (EC 2.6.1.62). Genes: bioA (HBZC1_06100, F8KS46)
  (8S)-8-amino-7-oxononanoate + S-adenosyl-L-methionine = S-adenosyl-4-methylsulfanyl-2-oxobutanoate + (7R,8S)-7,8-diammoniononanoate [RHEA:16861]

Sub-pathway: biotin from 7,8-diaminononanoate
Step 1 of 2: dethiobiotin synthase (EC 6.3.3.3). Genes: bioD (HBZC1_05250, F8KQ30)
  (7R,8S)-7,8-diammoniononanoate + CO2 + ATP = (4R,5S)-dethiobiotin + ADP + phosphate + 3 H(+) [RHEA:15805]
  (7R,8S)-8-amino-7-(carboxyamino)nonanoate + ATP = (4R,5S)-dethiobiotin + ADP + phosphate + H(+) [RHEA:63684]
Step 2 of 2: biotin synthase (EC 2.8.1.6). Genes: bioB (HBZC1_07300, F8KSE7)
  (4R,5S)-dethiobiotin + (sulfur carrier)-SH + 2 reduced [2Fe-2S]-[ferredoxin] + 2 S-adenosyl-L-methionine = (sulfur carrier)-H + biotin + 2 5'-deoxyadenosine + 2 L-methionine + 2 oxidized [2Fe-2S]-[ferredoxin] [RHEA:22060]

Pathway: biotin biosynthesis (cofactor biosynthesis) in Helicobacter bizzozeronii CIII-1.
